Organism: Magnolia biondii
Source: MapMan bin assignment (PLAZA 5.0)

Sliding clamp protein (3):
MBI05_g36637_MAGBIO, MBI14_g32930_MAGBIO, MBI18_g09770_MAGBIO

PCNA sliding clamp loader complex (5):
MBI01_g21128_MAGBIO, MBI06_g04545_MAGBIO, MBI06_g33105_MAGBIO, MBI06_g45440_MAGBIO, MBI12_g43906_MAGBIO

MapMan bin: Cell cycle organisation > DNA replication > elongation > DNA-tracking platform
Identifier: 13.2.3.4
Parent bin: Cell cycle organisation > DNA replication > elongation
Child terms with annotated genes: Cell cycle organisation > DNA replication > elongation > DNA-tracking platform > sliding clamp protein (PCNA) (3); Cell cycle organisation > DNA replication > elongation > DNA-tracking platform > PCNA sliding clamp loader complex (5)
